Path2Models BMID000000140221: Glycolysis / Gluconeogenesis
Organism: Protochlamydia amoebophila (strain UWE25)
32 reactions and 35 genes.
The model assigns no subsystems; reactions are grouped by the KEGG pathway of their KEGG reaction, so a group may be only a fragment of its pathway. Arrows are two-way because the pipeline did not curate directions.

1. D-fructose-1,6-bisphosphate D-glyceraldehyde-3-phosphate-lyase (glycerone-phosphate-forming), EC 4.1.2.13
   D-fructofuranose 1,6-bisphosphate(4-) <=> D-glyceraldehyde 3-phosphate + glycerone phosphate  (intracellular)
   Genes: pc0933 or MetaCyc_GH0M_957_MONOMER
   KEGG R01068, R01070

2. D-glyceraldehyde-3-phosphate:NAD+ oxidoreductase (phosphorylating), EC 1.2.1.12, 1.2.1.13, 1.2.1.59
   H(+) + NADH(2-) + 3-phosphonato-D-glyceroyl phosphate(4-) <=> D-glyceraldehyde 3-phosphate + NAD(+) + phosphate  (intracellular)
   Genes: pc0435 or MetaCyc_GH0M_445_MONOMER
   KEGG R01061

3. D-glyceraldehyde-3-phosphate aldose-ketose-isomerase, EC 5.3.1.1
   glycerone phosphate <=> D-glyceraldehyde 3-phosphate  (intracellular)
   Genes: pc0801 or MetaCyc_GH0M_821_MONOMER
   KEGG R01015

4. D-glyceraldehyde-3-phosphate:NADP+ oxidoreductase (phosphorylating), EC 1.2.1.13, 1.2.1.59
   H(+) + 3-phosphonato-D-glyceroyl phosphate(4-) + NADPH <=> NADP(+) + D-glyceraldehyde 3-phosphate + phosphate  (intracellular)
   Genes: pc0435
   KEGG R01063

5. enzyme N6-(dihydrolipoyl)lysine:NAD+ oxidoreductase, EC 1.8.1.4
   H(+) + NADH(2-) + Enzyme N6-(lipoyl)lysine <=> dihydrolipoylprotein + NAD(+)  (intracellular)
   Genes: pc0151 or pc1088 or pc1089 or pc1090 or pc1731 or pc1732 or pc1733
   KEGG R07618

6. acetyl-CoA:enzyme N6-(dihydrolipoyl)lysine S-acetyltransferase, EC 2.3.1.12
   dihydrolipoylprotein + acetyl-CoA(4-) <=> CoA + [Dihydrolipoyllysine-residue acetyltransferase] S-acetyldihydrolipoyllysine  (intracellular)
   Genes: pc1731 or pc0151 or pc1088 or pc1732 or pc1733
   KEGG R02569

7. R03270, EC 1.2.4.1
   H(+) + [Dihydrolipoyllysine-residue acetyltransferase] S-acetyldihydrolipoyllysine + Thiamine diphosphate <=> 2-Hydroxyethyl-ThPP + Enzyme N6-(lipoyl)lysine  (intracellular)
   Genes: pc1732 or pc1733 or pc0151 or pc1088 or pc1731
   KEGG R03270

8. pyruvate:thiamin diphosphate acetaldehydetransferase (decarboxylating), EC 1.2.4.1, 2.2.1.6, 4.1.1.1
   H(+) + H(+) + pyruvate + Thiamine diphosphate <=> CO(2) + 2-Hydroxyethyl-ThPP  (intracellular)
   Genes: pc1732 or pc1733 or pc0151 or pc1088 or pc1731 or MetaCyc_GH0M_1768_MONOMER or MetaCyc_GH0M_1769_MONOMER
   KEGG R00014

9. GTP:oxaloacetate carboxy-lyase (adding GTP;phosphoenolpyruvate-forming), EC 4.1.1.32
   H(+) + oxaloacetate + GTP <=> CO(2) + GDP(2-) + phosphoenolpyruvate  (intracellular)
   Genes: pc1371 or MetaCyc_GH0M_1401_MONOMER
   KEGG R00431

10. ITP:oxaloacetate carboxy-lyase (adding ITP; phosphoenolpyruvate-forming), EC 4.1.1.32, 4.1.1.49
   H(+) + CO(2) + phosphoenolpyruvate + IDP <=> ITP(3-) + oxaloacetate  (intracellular)
   Genes: pc1371
   KEGG R00726

11. ATP:oxaloacetate carboxy-lyase (transphosphorylating;phosphoenolpyruvate-forming), EC 4.1.1.49
   CO(2) + ADP + phosphoenolpyruvate <=> ATP + oxaloacetate  (intracellular)
   Genes: pc1371
   KEGG R00341

12. pyruvate:ferredoxin 2-oxidoreductase (CoA-acetylating), EC 1.2.7.-, 1.2.7.1
   H(+) + CO(2) + reduced ferredoxin + acetyl-CoA(4-) <=> CoA + oxidized ferredoxin + pyruvate  (intracellular)
   Genes: pc0151 or pc1088 or pc1731 or pc1732 or pc1733
   KEGG R01196

13. ATP:pyruvate 2-O-phosphotransferase, EC 2.7.1.40
   pyruvate + ATP <=> H(+) + ADP + phosphoenolpyruvate  (intracellular)
   Genes: pc1636 or pc0366 or pc0368 or MetaCyc_GH0M_1672_MONOMER
   KEGG R00200

14. 2-phospho-D-glycerate hydro-lyase (phosphoenolpyruvate-forming), EC 4.2.1.11
   H2O + phosphoenolpyruvate <=> 2-phospho-D-glycerate  (intracellular)
   Genes: pc0143 or MetaCyc_GH0M_146_MONOMER
   KEGG R00658

15. 2-Phospho-D-glycerate 2,3-phosphomutase, EC 5.4.2.1, 5.4.2.4
   3-phospho-D-glycerate <=> 2-phospho-D-glycerate  (intracellular)
   Genes: pc0161 or pc1869 or MetaCyc_GH0M_1910_MONOMER or MetaCyc_GH0M_164_MONOMER
   KEGG R01518

16. (S)-Lactate:NAD+ oxidoreductase, EC 1.1.1.27
   H(+) + NADH(2-) + pyruvate <=> (S)-lactate + NAD(+)  (intracellular)
   KEGG R00703

17. ethanol:NAD+ oxidoreductase, EC 1.1.1.1, 1.1.1.6, 1.1.1.71, 1.1.1.78
   H(+) + NADH(2-) + acetaldehyde <=> ethanol + NAD(+)  (intracellular)
   KEGG R00754

18. ATP:3-phospho-D-glycerate 1-phosphotransferase, EC 2.7.2.3
   3-phosphonato-D-glyceroyl phosphate(4-) + ADP <=> 3-phospho-D-glycerate + ATP  (intracellular)
   Genes: pc0239 or MetaCyc_GH0M_243_MONOMER
   KEGG R01512

19. D-Fructose-1,6-bisphosphate 1-phosphohydrolase, EC 3.1.3.11
   H2O + D-fructofuranose 1,6-bisphosphate(4-) <=> beta-D-fructofuranose 6-phosphate(2-) + phosphate  (intracellular)
   KEGG R00762, R04780

20. alpha-D-Glucose 6-phosphate ketol-isomerase, EC 5.3.1.9
   beta-D-fructofuranose 6-phosphate(2-) <=> alpha-D-glucose 6-phosphate(2-)  (intracellular)
   Genes: pc0781 or MetaCyc_GH0M_801_MONOMER
   KEGG R02740

21. alpha-D-Glucose 6-phosphate ketol-isomerase, EC 5.1.3.15, 5.3.1.9
   alpha-D-glucose 6-phosphate(2-) <=> beta-D-glucose 6-phosphate(2-)  (intracellular)
   Genes: pc0781
   KEGG R02739

22. D-glucose-6-phosphate aldose-ketose-isomerase, EC 5.3.1.9
   beta-D-fructofuranose 6-phosphate(2-) <=> beta-D-glucose 6-phosphate(2-)  (intracellular)
   Genes: pc0781 or MetaCyc_GH0M_801_MONOMER
   KEGG R00771, R03321

23. ATP:beta-D-glucose 6-phosphotransferase, EC 2.7.1.1, 2.7.1.2
   H(+) + beta-D-glucose 6-phosphate(2-) + ADP <=> beta-D-glucose + ATP  (intracellular)
   Genes: pc0935 or MetaCyc_GH0M_959_MONOMER
   KEGG R01600

24. Polyphosphate:D-glucose 6-phosphotransferase, EC 2.7.1.63
   beta-D-glucose + an oligophosphate <=> an oligophosphate + beta-D-glucose 6-phosphate(2-)  (intracellular)
   Genes: pc0935
   KEGG R02187

25. Polyphosphate:D-glucose 6-phosphotransferase, EC 2.7.1.63
   an oligophosphate + alpha-D-glucose <=> an oligophosphate + alpha-D-glucose 6-phosphate(2-)  (intracellular)
   Genes: pc0935
   KEGG R02189

26. ATP:alpha-D-glucose 6-phosphotransferase, EC 2.7.1.1, 2.7.1.2
   H(+) + alpha-D-glucose 6-phosphate(2-) + ADP <=> ATP + alpha-D-glucose  (intracellular)
   Genes: pc0935
   KEGG R01786

27. alpha-D-Glucose 6-phosphate phosphohydrolase, EC 3.1.3.9
   H2O + alpha-D-glucose 6-phosphate(2-) <=> phosphate + alpha-D-glucose  (intracellular)
   Genes: pc0935
   KEGG R01788

28. ADP:D-glucose 6-phosphotransferase, EC 2.7.1.147
   H(+) + AMP + alpha-D-glucose 6-phosphate(2-) <=> ADP + alpha-D-glucose  (intracellular)
   Genes: pc0935
   KEGG R09085

29. D-glucose 1-epimerase, EC 5.1.3.3
   beta-D-glucose <=> alpha-D-glucose  (intracellular)
   KEGG R01602

30. alpha-D-Glucose 1-phosphate 1,6-phosphomutase, EC 5.4.2.10, 5.4.2.2, 5.4.2.5, 5.4.2.6, 5.4.2.8
   alpha-D-glucose 6-phosphate(2-) <=> alpha-D-glucose 1-phosphate(2-)  (intracellular)
   Genes: MetaCyc_GH0M_1292_MONOMER
   KEGG R00959

31. ADP:D-glucose 6-phosphotransferase, EC 2.7.1.147
   H(+) + AMP + beta-D-glucose 6-phosphate(2-) <=> beta-D-glucose + ADP  (intracellular)
   Genes: pc0935
   KEGG R09086

32. ATP:D-fructose-6-phosphate 1-phosphotransferase, EC 2.7.1.11
   H(+) + D-fructofuranose 1,6-bisphosphate(4-) + ADP <=> ATP + beta-D-fructofuranose 6-phosphate(2-)  (intracellular)
   Genes: MetaCyc_GH0M_904_MONOMER
   KEGG R00756, R04779

Genes: pc0933, MetaCyc_GH0M_957_MONOMER, pc1732, pc1733, pc0151, pc1088, pc1731, MetaCyc_GH0M_1768_MONOMER, MetaCyc_GH0M_1769_MONOMER, pc1636, pc0366, pc0368, MetaCyc_GH0M_1672_MONOMER, pc0143, MetaCyc_GH0M_146_MONOMER, pc0161, pc1869, MetaCyc_GH0M_1910_MONOMER, MetaCyc_GH0M_164_MONOMER, pc0435, MetaCyc_GH0M_445_MONOMER, pc0801, MetaCyc_GH0M_821_MONOMER, pc0781, MetaCyc_GH0M_801_MONOMER, pc0935, MetaCyc_GH0M_959_MONOMER, pc1089, pc1090, pc0239, MetaCyc_GH0M_243_MONOMER, pc1371, MetaCyc_GH0M_1401_MONOMER, MetaCyc_GH0M_904_MONOMER, MetaCyc_GH0M_1292_MONOMER